Basal transcription factors - Pyrococcus sp. ST04
KEGG pathway pys03022
Organism: Pyrococcus sp. ST04 (Prokaryotes > Archaea > Methanobacteriota > Pyrococcus)
Genes are placed on KEGG's reference pathway by orthology. The organism may not use every step.
Class: Genetic Information Processing > Transcription

[Genes]
* Py04_0528: Transcription initiation factor B [K03124]
* Py04_1374: transcription initiation factor IIB [K03124]
* Py04_0907: transcription factor (TATA-box-binding protein) [K03120]
* Py04_0673: transcription initiation factor E subunit alpha [K03136]
* Py04_0845: DNA repair helicase rad3 [K10844; EC 5.6.2.3]
